# Vesicle trafficking > post-Golgi trafficking > clathrin coated vesicle (CCV) machinery

Organism: Aegilops tauschii
Source: MapMan bin assignment (PLAZA 5.0)

Vesicle trafficking > post-Golgi trafficking > clathrin coated vesicle (CCV) machinery > clathrin triskelion structure (4):
- AET2Gv21234700
- AET4Gv20280800
- AET5Gv20392300
- AET7Gv21356300

Vesicle trafficking > post-Golgi trafficking > clathrin coated vesicle (CCV) machinery > AP-1 trans-Golgi network cargo adaptor complex (6):
AET1Gv20881800, AET3Gv20619800, AET4Gv20433400, AET5Gv20984300, AET6Gv20918800, AET7Gv20328200

Vesicle trafficking > post-Golgi trafficking > clathrin coated vesicle (CCV) machinery > AP-2 cargo adaptor complex (3):
- AET4Gv20433400
- AET5Gv20298800
- AET6Gv20674800

Vesicle trafficking > post-Golgi trafficking > clathrin coated vesicle (CCV) machinery > AP-3 cargo adaptor complex (4):
- AET1Gv20536200
- AET1Gv20586600
- AET3Gv21239000
- AET4Gv20590000

Vesicle trafficking > post-Golgi trafficking > clathrin coated vesicle (CCV) machinery > AP-4 vacuole cargo adaptor complex (3):
AET2Gv20342500, AET3Gv20556500, AET3Gv20938300

Vesicle trafficking > post-Golgi trafficking > clathrin coated vesicle (CCV) machinery > AP-5 cargo adaptor complex (3):
- AET2Gv21047700
- AET5Gv20255900
- AET6Gv21003500

Vesicle trafficking > post-Golgi trafficking > clathrin coated vesicle (CCV) machinery > TPLATE cargo co-adaptor complex (9):
AET2Gv20028800 AET3Gv20578500 AET4Gv20194500 AET4Gv20530800 AET4Gv20544400 AET4Gv20769400 AET5Gv21145800 AET7Gv20019400 AET7Gv21332100

Vesicle trafficking > post-Golgi trafficking > clathrin coated vesicle (CCV) machinery > CCV accessory factor activities (10):
- AET1Gv20995000
- AET3Gv20560300
- AET5Gv20690600
- AET1Gv20889400
- AET4Gv20647300
- AET3Gv20354700
- AET5Gv20249700
- AET4Gv20311800
- AET3Gv20628000
- AET6Gv20394200

Vesicle trafficking > post-Golgi trafficking > clathrin coated vesicle (CCV) machinery > CCV plasma membrane detachment (2):
AET6Gv20771700, AET7Gv20506200

Identifier: 22.3.1
Parent bin: Vesicle trafficking > post-Golgi trafficking
Child terms with annotated genes: Vesicle trafficking > post-Golgi trafficking > clathrin coated vesicle (CCV) machinery > clathrin triskelion structure (4); Vesicle trafficking > post-Golgi trafficking > clathrin coated vesicle (CCV) machinery > AP-1 trans-Golgi network cargo adaptor complex (6); Vesicle trafficking > post-Golgi trafficking > clathrin coated vesicle (CCV) machinery > AP-2 cargo adaptor complex (3); Vesicle trafficking > post-Golgi trafficking > clathrin coated vesicle (CCV) machinery > AP-3 cargo adaptor complex (4); Vesicle trafficking > post-Golgi trafficking > clathrin coated vesicle (CCV) machinery > AP-4 vacuole cargo adaptor complex (3); Vesicle trafficking > post-Golgi trafficking > clathrin coated vesicle (CCV) machinery > AP-5 cargo adaptor complex (3); Vesicle trafficking > post-Golgi trafficking > clathrin coated vesicle (CCV) machinery > TPLATE cargo co-adaptor complex (9); Vesicle trafficking > post-Golgi trafficking > clathrin coated vesicle (CCV) machinery > CCV accessory factor activities (10); Vesicle trafficking > post-Golgi trafficking > clathrin coated vesicle (CCV) machinery > CCV plasma membrane detachment (2)
